Bacillus cereus FRI-35

Carbohydrate-active enzymes of this genome, by CAZy family (locus or protein name [GenBank protein]).
Taxonomy ID: 1217984
Lineage: cellular organisms; Bacteria; Bacillati; Bacillota; Bacilli; Caryophanales; Bacillaceae; Bacillus; Bacillus cereus group; Bacillus cereus
Glycoside Hydrolases (GH) in 26 proteins; GlycosylTransferases (GT) in 45 proteins; Carbohydrate Esterases (CE) in 12 proteins; Auxiliary Activitys (AA) in 2 proteins; Carbohydrate-Binding Modules (CBM) in 13 proteins

GH1 (1): BCK_03450 [AFQ08598.1]
GH4 (1): BCK_09355 [AFQ09778.1]
GH13 (4): BCK_04990 [AFQ08905.1]; BCK_15140 [AFQ10926.1]; BCK_05985 [AFQ09104.1]; BCK_02555 [AFQ08421.1]
GH18 (1): BCK_16620 [AFQ11222.1]
GH18+CBM2 (1): BCK_05905 [AFQ09088.1]
GH23 (2): BCK_00125 [AFQ07938.1]; BCK_26733 [AFQ13156.1]
GH25 (2): BCK_20780 [AFQ12041.1]; BCK_16810 [AFQ11260.1]
GH73 (1): BCK_25545 [AFQ12981.1]
GH78 (1): BCK_23645 [AFQ12605.1]
GH95+CBM51 (1): BCK_19165 (fragment) [AFQ11724.1]
GH113 (1): BCK_18745 [AFQ11642.1]
GH126 (1): BCK_09280 [AFQ09763.1]
GH170 (3): BCK_04060 [AFQ08720.1]; BCK_04230 [AFQ08754.1]; BCK_04200 [AFQ08748.1]
GHnc (1): BCK_08110 [AFQ09529.1]
GT1 (4): BCK_20910 [AFQ12067.1]; BCK_21660 [AFQ12216.1]; BCK_19360 [AFQ11761.1]; BCK_24170 [AFQ12710.1]
GT2 (9): BCK_08225 [AFQ09552.1]; BCK_08205 [AFQ09548.1]; BCK_02295 [AFQ08369.1]; BCK_02315 [AFQ08373.1]; BCK_23460 [AFQ12568.1]; BCK_18100 [AFQ11514.1]; BCK_09200 [AFQ09747.1]; BCK_09015 [AFQ09710.1]; BCK_00015 (fragment) [AFQ07916.1]
GT2+GT2 (7): BCK_05605 [AFQ09028.1]; BCK_19800 [AFQ11847.1]; BCK_24830 [AFQ12842.1]; BCK_05590 [AFQ09025.1]; BCK_19770 [AFQ11841.1]; BCK_19780 [AFQ11843.1]; BCK_19775 [AFQ11842.1]
GT4 (6): BCK_08255 [AFQ09558.1]; BCK_08090 [AFQ09525.1]; BCK_09020 [AFQ09711.1]; BCK_11350 [AFQ10173.1]; BCK_00700 [AFQ08053.1]; BCK_09025 [AFQ09712.1]
GT4+GT2 (1): BCK_06500 [AFQ09207.1]
GT5 (1): BCK_10810 (GlgA) [AFQ10065.1]
GT26 (2): BCK_08260 [AFQ09559.1]; BCK_20535 [AFQ11992.1]
GT28 (3): BCK_13910 [AFQ10680.1]; BCK_05575 [AFQ09022.1]; BCK_15680 (MurG) [AFQ11034.1]
GT35 (1): BCK_10815 [AFQ10066.1]
GT51 (6): BCK_02985 [AFQ08507.1]; BCK_00630 [AFQ08039.1]; BCK_01110 [AFQ08134.1]; BCK_05430 [AFQ08993.1]; BCK_08480 [AFQ09603.1]; BCK_23165 [AFQ12511.1]
GT119 (4): BCK_15675 [AFQ11033.1]; BCK_15495 [AFQ10997.1]; BCK_14385 [AFQ10775.1]; BCK_02320 [AFQ08374.1]
CE4 (9): BCK_20180 [AFQ11923.1]; BCK_25390 [AFQ12950.1]; BCK_24665 [AFQ12809.1]; BCK_07120 [AFQ09331.1]; BCK_16220 [AFQ11142.1]; BCK_05695 [AFQ09046.1]; BCK_09380 [AFQ09783.1]; BCK_24725 [AFQ12821.1]; BCK_17165 [AFQ11331.1]
CE9 (2): BCK_25480 [AFQ12968.1]; BCK_14930 [AFQ10884.1]
CE14 (1): BCK_00705 [AFQ08054.1]
AA10 (1): BCK_20740 [AFQ12033.1]
AA10+CBM5 (1): BCK_20915 [AFQ12068.1]
CBM34+GH13 (1): BCK_15145 [AFQ10927.1]
CBM41+CBM48+GH13 (1): BCK_21225 [AFQ12130.1]
CBM48+GH13 (1): BCK_10795 [AFQ10062.1]
CBM50 (2): BCK_00980 [AFQ08109.1]; BCK_13055 [AFQ10509.1]
CBM50+CBM50 (1): BCK_16430 [AFQ11184.1]
CBM50+CBM50+GH18 (1): BCK_17215 [AFQ11341.1]
CBM68+CBM48+GH13 (1): BCK_11670 [AFQ10235.1]